Protein translocation > endoplasmic reticulum > GET post-translational insertion system > component GET3
Olea europaea, MapMan bin assignment (PLAZA 5.0)

Identifier: 23.3.2.1
Parent bin: Protein translocation > endoplasmic reticulum > GET post-translational insertion system

Genes assigned to this bin (2):
- Oeu059223.1
- Oeu024423.1
